Peptidoglycan biosynthesis in Bartonella bovis 91-4

Class: Cell wall biogenesis. Proteins placed by automatic annotation (unreviewed entries).

Member: D-alanine--D-alanine ligase (EC 6.3.2.4). Genes: ddl (BBbe_08890, N6UF96)
  2 D-alanine + ATP = D-alanyl-D-alanine + ADP + phosphate + H(+) [RHEA:11224]
Member: UDP-N-acetylmuramate dehydrogenase (EC 1.3.1.98). Genes: murB (BBbe_08900, N6VBL8)
  UDP-N-acetyl-alpha-D-muramate + NADP(+) = UDP-N-acetyl-3-O-(1-carboxyvinyl)-alpha-D-glucosamine + NADPH + H(+) [RHEA:12248]
Member: glutamate racemase (EC 5.1.1.3). Genes: murI (BBbe_06340, N6VGG3)
  L-glutamate = D-glutamate [RHEA:12813]
Member: UDP-N-acetylmuramoyl-L-alanine--D-glutamate ligase (EC 6.3.2.9). Genes: murD (BBbe_08940, N6UFA1)
  UDP-N-acetyl-alpha-D-muramoyl-L-alanine + D-glutamate + ATP = UDP-N-acetyl-alpha-D-muramoyl-L-alanyl-D-glutamate + ADP + phosphate + H(+) [RHEA:16429]
Member: UDP-N-acetylglucosamine 1-carboxyvinyltransferase (EC 2.5.1.7). Genes: murA (BBbe_11560, N6UJ17)
  phosphoenolpyruvate + UDP-N-acetyl-alpha-D-glucosamine = UDP-N-acetyl-3-O-(1-carboxyvinyl)-alpha-D-glucosamine + phosphate [RHEA:18681]
Member: UDP-N-acetylmuramate--L-alanine ligase (EC 6.3.2.8). Genes: murC (BBbe_08910, N6VD33)
  UDP-N-acetyl-alpha-D-muramate + L-alanine + ATP = UDP-N-acetyl-alpha-D-muramoyl-L-alanine + ADP + phosphate + H(+) [RHEA:23372]
Member: UDP-N-acetylmuramoyl-L-alanyl-D-glutamate--2,6-diaminopimelate ligase (EC 6.3.2.13). Genes: murE (BBbe_08970, N6VJJ0)
  UDP-N-acetyl-alpha-D-muramoyl-L-alanyl-D-glutamate + meso-2,6-diaminopimelate + ATP = UDP-N-acetyl-alpha-D-muramoyl-L-alanyl-gamma-D-glutamyl-meso-2,6-diaminopimelate + ADP + phosphate + H(+) [RHEA:23676]
Member: peptidoglycan glycosyltransferase (EC 2.4.99.28). Genes: mrcA2 (BBbe_06790, N6VF09)
  [GlcNAc-(1->4)-Mur2Ac(oyl-L-Ala-gamma-D-Glu-L-Lys-D-Ala-D-Ala)](n)-di-trans,octa-cis-undecaprenyl diphosphate + beta-D-GlcNAc-(1->4)-Mur2Ac(oyl-L-Ala-gamma-D-Glu-L-Lys-D-Ala-D-Ala)-di-trans,octa-cis-undecaprenyl diphosphate = [GlcNAc-(1->4)-Mur2Ac(oyl-L-Ala-gamma-D-Glu-L-Lys-D-Ala-D-Ala)](n+1)-di-trans,octa-cis-undecaprenyl diphosphate + di-trans,octa-cis-undecaprenyl diphosphate + H(+) [RHEA:23708]
Member: UDP-N-acetylmuramoyl-tripeptide--D-alanyl-D-alanine ligase (EC 6.3.2.10). Genes: murF (BBbe_08960, N6VD38)
  D-alanyl-D-alanine + UDP-N-acetyl-alpha-D-muramoyl-L-alanyl-gamma-D-glutamyl-meso-2,6-diaminopimelate + ATP = UDP-N-acetyl-alpha-D-muramoyl-L-alanyl-gamma-D-glutamyl-meso-2,6-diaminopimeloyl-D-alanyl-D-alanine + ADP + phosphate + H(+) [RHEA:28374]
Member: phospho-N-acetylmuramoyl-pentapeptide-transferase (EC 2.7.8.13). Genes: mraY (BBbe_08950, N6VBM3)
  UDP-N-acetyl-alpha-D-muramoyl-L-alanyl-gamma-D-glutamyl-meso-2,6-diaminopimeloyl-D-alanyl-D-alanine + di-trans,octa-cis-undecaprenyl phosphate = di-trans,octa-cis-undecaprenyl diphospho-N-acetyl-alpha-D-muramoyl-L-alanyl-D-glutamyl-meso-2,6-diaminopimeloyl-D-alanyl-D-alanine + UMP [RHEA:28386]
Member: undecaprenyldiphospho-muramoylpentapeptide beta-N-acetylglucosaminyltransferase (EC 2.4.1.227). Genes: murG (BBbe_08920, N6VJI4)
  di-trans,octa-cis-undecaprenyl diphospho-N-acetyl-alpha-D-muramoyl-L-alanyl-D-glutamyl-meso-2,6-diaminopimeloyl-D-alanyl-D-alanine + UDP-N-acetyl-alpha-D-glucosamine = di-trans,octa-cis-undecaprenyl diphospho-[N-acetyl-alpha-D-glucosaminyl-(1->4)]-N-acetyl-alpha-D-muramoyl-L-alanyl-D-glutamyl-meso-2,6-diaminopimeloyl-D-alanyl-D-alanine + UDP + H(+) [RHEA:31227]
Other members. Genes: BBbe_12980 (N6UCN7), BBbe_12860 (N6UJE6), mviN (BBbe_11060, N6V8M2), BBbe_09350 (N6VBR3)
